Organism: Slackia isoflavoniconvertens. Proteins placed by automatic annotation (unreviewed entries).

Sub-pathway: 2-amino-4-hydroxy-6-hydroxymethyl-7,8-dihydropteridine diphosphate from 7,8-dihydroneopterin triphosphate
Step 3 of 4: dihydroneopterin aldolase (EC 4.1.2.25). Genes: folB (DMP05_05880, A0A3N0ID18)
  7,8-dihydroneopterin = 6-hydroxymethyl-7,8-dihydropterin + glycolaldehyde [RHEA:10540]

Sub-pathway: 7,8-dihydrofolate from 2-amino-4-hydroxy-6-hydroxymethyl-7,8-dihydropteridine diphosphate and 4-aminobenzoate
Step 1 of 2: dihydropteroate synthase (EC 2.5.1.15); 2-amino-4-hydroxy-6-hydroxymethyldihydropteridine diphosphokinase (EC 2.7.6.3). Genes: DMP05_05300 (A0A3N0IDM4)
  (7,8-dihydropterin-6-yl)methyl diphosphate + 4-aminobenzoate = 7,8-dihydropteroate + diphosphate [RHEA:19949]
  6-hydroxymethyl-7,8-dihydropterin + ATP = (7,8-dihydropterin-6-yl)methyl diphosphate + AMP + H(+) [RHEA:11412]

Pathway: tetrahydrofolate biosynthesis (cofactor biosynthesis) in Slackia isoflavoniconvertens.
